Organism: Lotus japonicus
Source: MapMan bin assignment (PLAZA 5.0)

Auxin efflux transporter (10):
Lj4g0026611, Lj1g0017782, Lj1g0025888, Lj2g0013882, Lj4g0026030, Lj1g0025889, Lj1g0027064, Lj2g0006039, Lj4g0009659, Lj2g0010120

Auxin transporter (11):
Lj2g0014978, Lj4g0018444, Lj3g0001327, Lj5g0003648, Lj2g0002933, Lj4g0000594, Lj3g0012747, Lj5g0013173, Lj2g0027850, Lj1g0004424, Lj4g0019262

MapMan bin: Solute transport > carrier-mediated transport > BART superfamily > AEC family
Identifier: 24.2.5.2
Parent bin: Solute transport > carrier-mediated transport > BART superfamily
Child terms with annotated genes: Solute transport > carrier-mediated transport > BART superfamily > AEC family > auxin efflux transporter (PIN) (10); Solute transport > carrier-mediated transport > BART superfamily > AEC family > auxin transporter (PILS) (11)
